# Arginine biosynthesis - Rhizosphaericola mali
KEGG pathway arac00220
Organism: Rhizosphaericola mali (Prokaryotes > Bacteria > Bacteroidota > Rhizosphaericola)
Genes are placed on KEGG's reference pathway by orthology. The organism may not use every step.
Class: Metabolism > Amino acid metabolism

Arginine biosynthesis, glutamate => acetylcitrulline => arginine (module M00845, partly present)
1) L-Glutamate => N-Acetyl-L-glutamate. Reaction R00259. No gene is listed for this step.
2) N-Acetyl-L-glutamate => N-Acetyl-L-glutamate 5-phosphate. ATP + N-Acetyl-L-glutamate <=> ADP + N-Acetyl-L-glutamate 5-phosphate (R02649, EC 2.7.2.8). Catalysed by acetylglutamate kinase: argB (E0W69_014980).
3) N-Acetyl-L-glutamate 5-phosphate => N-Acetyl-L-glutamate 5-semialdehyde. N-Acetyl-L-glutamate 5-semialdehyde + Orthophosphate + NADP+ <=> N-Acetyl-L-glutamate 5-phosphate + NADPH + H+ (R03443, EC 1.2.1.38). Catalysed by N-acetyl-gamma-glutamyl-phosphate reductase: E0W69_016680.
4) N-Acetyl-L-glutamate 5-semialdehyde => N-Acetylornithine. N-Acetylornithine + 2-Oxoglutarate <=> N-Acetyl-L-glutamate 5-semialdehyde + L-Glutamate (R02283, EC 2.6.1.11). Catalysed by acetylornithine/N-succinyldiaminopimelate aminotransferase: E0W69_016690.
5) N-Acetylornithine + Carbamoyl phosphate => N-Acetyl-L-citrulline. Reaction R07245. No gene is listed for this step.
6) N-Acetyl-L-citrulline => L-Citrulline. N-Acetyl-L-citrulline + H2O <=> Acetate + L-Citrulline (R09107, EC 3.5.1.16). Catalysed by acetylornithine deacetylase: E0W69_014985.
7) L-Citrulline + L-Aspartate => N-(L-Arginino)succinate. ATP + L-Citrulline + L-Aspartate <=> AMP + Diphosphate + N-(L-Arginino)succinate (R01954, EC 6.3.4.5). Catalysed by argininosuccinate synthase: argG (E0W69_016670).
8) N-(L-Arginino)succinate => L-Arginine + Fumarate. N-(L-Arginino)succinate <=> Fumarate + L-Arginine (R01086, EC 4.3.2.1). Catalysed by argininosuccinate lyase: argH (E0W69_018620).

Ornithine-ammonia cycle (module M00978, partly present)
1) Ammonia => L-Glutamine. ATP + L-Glutamate + Ammonia <=> ADP + Orthophosphate + L-Glutamine (R00253, EC 6.3.1.2). Catalysed by glutamine synthetase: E0W69_019430.
2) L-Glutamine => Carbamoyl phosphate. 2 ATP + L-Glutamine + HCO3- + H2O <=> 2 ADP + Orthophosphate + L-Glutamate + Carbamoyl phosphate (R00575, EC 6.3.5.5). Catalysed by carbamoyl-phosphate synthase large subunit: E0W69_004470, carB (E0W69_001810); carbamoyl-phosphate synthase small subunit: carA (E0W69_014095).
3) Carbamoyl phosphate => L-Citrulline. Reaction R01398. No gene is listed for this step.
4) L-Citrulline => N-(L-Arginino)succinate. Reaction R01954 (argG), as in step 7 of module M00845.
5) N-(L-Arginino)succinate => L-Arginine. Reaction R01086 (argH), as in step 8 of module M00845.
6) L-Arginine => CO2 + Ammonia. Reaction R13308. No gene is listed for this step.

Further reactions
* N-Acetylornithine => L-Ornithine. N-Acetylornithine + H2O <=> Acetate + L-Ornithine (R00669, EC 3.5.1.16). Catalysed by acetylornithine deacetylase: E0W69_014985.
* L-Arginine <=> L-Citrulline. L-Arginine + H2O <=> L-Citrulline + Ammonia (R00552, EC 3.5.3.6). Catalysed by arginine deiminase: E0W69_018195.
* L-Glutamine => Ammonia. L-Glutamine + H2O <=> L-Glutamate + Ammonia (R00256, EC 6.3.5.5). Catalysed by carbamoyl-phosphate synthase large subunit: E0W69_004470, carB; carbamoyl-phosphate synthase small subunit: carA.
* 2-Oxoglutarate => L-Glutamate. L-Aspartate + 2-Oxoglutarate <=> Oxaloacetate + L-Glutamate (R00355, EC 2.6.1.1). Catalysed by aspartate aminotransferase: E0W69_002410, E0W69_006115, E0W69_018165.

Compounds on the reference map, across all species
CO2; Ammonia; L-Glutamate; 2-Oxoglutarate; L-Aspartate; L-Arginine; L-Glutamine; L-Ornithine; Urea; Fumarate; Carbamoyl phosphate; L-Citrulline; N-Acetylornithine; N-Acetyl-L-glutamate; Urea-1-carboxylate; N-Acetyl-L-glutamate 5-semialdehyde; N-(L-Arginino)succinate; N-Acetyl-L-glutamate 5-phosphate; N-Acetyl-L-citrulline; LysW-L-glutamate; LysW-L-glutamyl 5-phosphate; LysW-L-glutamate 5-semialdehyde; LysW-L-ornithine

Related pathways
* Citrate cycle (TCA cycle); Pyrimidine metabolism; Alanine, aspartate and glutamate metabolism; Arginine and proline metabolism; D-Amino acid metabolism; Nitrogen metabolism
